# N-Glycan biosynthesis - Plasmodium yoelii
KEGG pathway pyo00510
Organism: Plasmodium yoelii (Eukaryotes > Protists > Alveolates > Apicomplexans)
The steps and any description are KEGG's general ones. This genome's genes are matched to them by orthology.
Class: Metabolism > Glycan biosynthesis and metabolism

[Reactions]
* Dolichyl phosphate => N-Acetyl-D-glucosaminyldiphosphodolichol. UDP-N-acetyl-alpha-D-glucosamine + Dolichyl phosphate <=> UMP + N-Acetyl-D-glucosaminyldiphosphodolichol (R05969, EC 2.7.8.15). Catalysed by UDP-N-acetylglucosamine--dolichyl-phosphate N-acetylglucosaminephosphotransferase: PY17X_1220500.
* N-Acetyl-D-glucosaminyldiphosphodolichol => N,N'-Chitobiosyldiphosphodolichol. UDP-N-acetyl-D-glucosamine + N-Acetyl-D-glucosaminyldiphosphodolichol <=> UDP + N,N'-Chitobiosyldiphosphodolichol (R05970, EC 2.4.1.141). Catalysed by beta-1,4-N-acetylglucosaminyltransferase: PY17X_1227500; beta-1,4-N-acetylglucosaminyltransferase: PY17X_0309000.
* (Glc)3 (GlcNAc)2 (Man)9 (PP-Dol)1 + Protein asparagine => Dolichyl diphosphate + (Glc)3 (GlcNAc)2 (Man)9 (Asn)1. Protein asparagine + G00008 <=> Dolichyl diphosphate + G00009 (R05976, EC 2.4.99.18). Catalysed by dolichyl-diphosphooligosaccharide---protein glycosyltransferase: PY17X_0933400; dolichyl-diphosphooligosaccharide---protein glycosyltransferase subunit DAD1/OST2: PY17X_0212300; dolichyl-diphosphooligosaccharide---protein glycosyltransferase subunit DDOST/WBP1: PY17X_0823800.
* GDP-mannose + Dolichyl phosphate => Dolichyl phosphate D-mannose. GDP-mannose + Dolichyl phosphate <=> GDP + Dolichyl phosphate D-mannose (R01009, EC 2.4.1.83). Catalysed by dolichol-phosphate mannosyltransferase: PY17X_0908800.
* Polyprenol => Dolichol. Dolichol + NADP+ <=> Polyprenol + NADPH + H+ (R12299, EC 1.3.1.94). Catalysed by 3-oxo-5-alpha-steroid 4-dehydrogenase 3 / polyprenol reductase: PY17X_1323400.
* ditrans,polycis-Polyprenal => Dolichal. Dolichal + NADP+ <=> ditrans,polycis-Polyprenal + NADPH + H+ (R13444, EC 1.3.1.94). Catalysed by 3-oxo-5-alpha-steroid 4-dehydrogenase 3 / polyprenol reductase: PY17X_1323400.
